Organism: Sedimenticola thiotaurini SIP-G1, genome GCF_001007875.1 (Gammaproteobacteria); 1 of 2 orthologous groups of one pathway present.

- AsnB, Asparagine synthetase B (glutamine-hydrolyzing) (COG0367; EC 6.3.5.4): AAY24_RS00675 (WP_234422267.1, 579 aa), AAY24_RS04305 (WP_199930491.1, 616 aa), AAY24_RS04340 (WP_046858650.1, 628 aa), AAY24_RS15770 (WP_046860495.1, 593 aa), AAY24_RS18055 (WP_046860850.1, 626 aa)
  L-aspartate + L-glutamine + ATP + H2O = L-asparagine + L-glutamate + AMP + diphosphate + H(+)
Not found in this genome: AsnA (COG2502)

Pathway or system: Asparagine biosynthesis.
